Pathway: Sesquiterpenoid and triterpenoid biosynthesis - Salinigranum rubrum
KEGG pathway srub00909
Organism: Salinigranum rubrum (Prokaryotes > Archaea > Methanobacteriota > Salinigranum)
Genes are placed on KEGG's reference pathway by orthology. The organism may not use every step.
Class: Metabolism > Metabolism of terpenoids and polyketides

## Reactions
trans,trans-Farnesyl diphosphate => Presqualene diphosphate. 2 trans,trans-Farnesyl diphosphate <=> Diphosphate + Presqualene diphosphate (R00702, EC 2.5.1.21). Catalysed by farnesyl-diphosphate farnesyltransferase: C2R22_07285.
Presqualene diphosphate => Squalene. Presqualene diphosphate + NADPH + H+ <=> Diphosphate + Squalene + NADP+ (R02872, EC 2.5.1.21). Catalysed by farnesyl-diphosphate farnesyltransferase: C2R22_07285.
